Purine and Pyrimidine Biosynthesis in Alysiella crassa DSM 2578
Subsystem of EMBL GEMs Alysiella crassa DSM 2578, a genome-scale metabolic model of Alysiella crassa DSM 2578. It holds 21 reactions and 19 genes.
The model file names no subsystems; reactions are grouped by the subsystem or pathway that their identifiers have in BiGG, VMH, KEGG or MetaCyc, so a group may be only a fragment of its pathway.

- L-Aspartate + GTP + IMP -> N6-(1,2-Dicarboxyethyl)-AMP + GDP + 2 H+ + Phosphate in the cytosol. Adenylosuccinate synthase (EC 6.3.4.4), encoded by WP_034292333.1.
- N6-(1,2-Dicarboxyethyl)-AMP <-> AMP + Fumarate in the cytosol. Adenylsuccinate lyase (EC 4.3.2.2), encoded by WP_034292546.1.
- (S)-2-[5-Amino-1-(5-phospho-D-ribosyl)imidazole-4-carboxamido]succinate <-> 5-Amino-1-(5-Phospho-D-ribosyl)imidazole-4-carboxamide + Fumarate in the cytosol. Adenylosuccinate lyase (EC 4.3.2.2), encoded by WP_034292546.1.
- 10-Formyltetrahydrofolate + 5-Amino-1-(5-Phospho-D-ribosyl)imidazole-4-carboxamide <-> 5-Formamido-1-(5-phospho-D-ribosyl)imidazole-4-carboxamide + 5,6,7,8-Tetrahydrofolate in the cytosol. Phosphoribosylaminoimidazolecarboxamide formyltransferase (EC 2.1.2.3), encoded by WP_034293643.1.
- H2O + IMP <-> 5-Formamido-1-(5-phospho-D-ribosyl)imidazole-4-carboxamide in the cytosol. IMP cyclohydrolase (EC 3.5.4.10), encoded by WP_034293643.1.
- 10-Formyltetrahydrofolate + N1-(5-Phospho-D-ribosyl)glycinamide <-> N2-Formyl-N1-(5-phospho-D-ribosyl)glycinamide + H+ + 5,6,7,8-Tetrahydrofolate in the cytosol. Phosphoribosylglycinamide formyltransferase (EC 2.1.2.2), encoded by WP_034291064.1.
- ATP + N2-Formyl-N1-(5-phospho-D-ribosyl)glycinamide + L-Glutamine + H2O -> ADP + 2-(Formamido)-N1-(5-phospho-D-ribosyl)acetamidine + L-Glutamate + H+ + Phosphate in the cytosol. Phosphoribosylformylglycinamidine synthase (EC 6.3.5.3), encoded by WP_034291790.1.
- ATP + 2-(Formamido)-N1-(5-phospho-D-ribosyl)acetamidine -> ADP + 5-amino-1-(5-phospho-D-ribosyl)imidazole + 2 H+ + Phosphate in the cytosol. Phosphoribosylaminoimidazole synthase (EC 6.3.3.1), encoded by WP_034291616.1.
- L-Aspartate + Carbamoyl phosphate -> N-Carbamoyl-L-aspartate + H+ + Phosphate in the cytosol. Aspartate carbamoyltransferase (EC 2.1.3.2), encoded by WP_034292723.1 or (WP_034291986.1 and WP_034292723.1).
- (S)-Dihydroorotate + H2O <-> N-Carbamoyl-L-aspartate + H+ in the cytosol. Dihydroorotase (EC 3.5.2.3), encoded by WP_034296360.1.
- ATP + L-Glutamine + H2O + UTP -> ADP + CTP + L-Glutamate + 2 H+ + Phosphate in the cytosol. CTP synthase (glutamine) (EC 6.3.4.2), encoded by WP_034293498.1.
- (S)-Dihydroorotate + Ubiquinone-8 -> Orotate + Ubiquinol-8 in the cytosol. Dihydoorotic acid dehydrogenase (quinone8), encoded by WP_034294831.1.
- Orotidine 5'-phosphate + Diphosphate <-> Orotate + 5-Phospho-alpha-D-ribose 1-diphosphate in the cytosol. Orotate phosphoribosyltransferase (EC 2.4.2.10), encoded by WP_034296329.1.
- L-Glutamine + H2O + 5-Phospho-alpha-D-ribose 1-diphosphate -> L-Glutamate + Diphosphate + 5-Phospho-beta-D-ribosylamine in the cytosol. Glutamine phosphoribosyldiphosphate amidotransferase (EC 2.4.2.14), encoded by WP_034290730.1.
- ATP + Glycine + 5-Phospho-beta-D-ribosylamine <-> ADP + N1-(5-Phospho-D-ribosyl)glycinamide + H+ + Phosphate in the cytosol. Phosphoribosylglycinamide synthase (EC 6.3.4.13), encoded by WP_034295130.1.
- (S)-Dihydroorotate + Menaquinone 8 -> Menaquinol 8 + Orotate in the cytosol. Dihydroorotic acid (menaquinone-8), encoded by WP_034294831.1.
- (S)-Dihydroorotate + O2 -> Hydrogen peroxide + Orotate in the cytosol. Dihydoorotic acid dehydrogenase  irreversible (EC 1.3.99.11), encoded by WP_034294831.1.
- H2O + IMP + NAD+ -> H+ + NADH + Xanthosine 5'-phosphate in the cytosol. IMP dehydrogenase (EC 1.1.1.205), encoded by WP_034292778.1 or WP_034293292.1.
- ATP + L-Glutamine + H2O + Xanthosine 5'-phosphate -> AMP + L-Glutamate + GMP + 2 H+ + Diphosphate in the cytosol. GMP synthase (EC 6.3.5.2), encoded by WP_034294791.1.
- H+ + Orotidine 5'-phosphate -> CO2 + UMP in the cytosol. Orotidine-5'-phosphate decarboxylase (EC 4.1.1.23), encoded by WP_034293389.1.
- 5-amino-1-(5-phospho-D-ribosyl)imidazole-4-carboxylate + L-Aspartate + ATP -> (S)-2-[5-Amino-1-(5-phospho-D-ribosyl)imidazole-4-carboxamido]succinate + ADP + H+ + Phosphate in the cytosol. Phosphoribosylaminoimidazolesuccinocarboxamide synthase (EC 6.3.2.6), encoded by WP_034295479.1.